Galactose metabolism in Sphingomonas sinipercae

Class: Carbohydrate metabolism. Proteins placed by automatic annotation (unreviewed entries).

Member: UDP-glucose 4-epimerase (EC 5.1.3.2). Genes: galE (G7078_06275, A0A6G7ZND0)
  UDP-alpha-D-glucose = UDP-alpha-D-galactose [RHEA:22168]
